Cst8
Organism: Rattus norvegicus (translated from human by orthology)
Evidence: text mining, prediction, high-throughput screens or automatic expansion of pathway diagrams; not curated as such by hand
Identifier: O88969
Protein name: Cystatin-8

Text-mined or predicted regulation:
Cebpb (CCAAT/enhancer-binding protein beta) induces transcription of Cst8 [ExTRI; PMID 12479114]
Transcription factors without a cited paper, each regulates transcription of Cst8: A0A8I5ZMQ8, Fos, Foxa1, Gata3, Tfap2c [PAZAR, DoRothEA confidence D]